# Multi-process regulation > phosphatidylinositol and inositol phosphate system > degradation > phosphatidylinositol phospholipase C (PI-PLC)

Organism: Calamus simplicifolius
Source: MapMan bin assignment (PLAZA 5.0)

Genes assigned to this bin (9):
CALSI_Maker00005560, CALSI_Maker00042790, CALSI_Maker00005561, CALSI_Maker00042783, CALSI_Maker00001929, CALSI_Maker00042504, CALSI_Maker00039622, CALSI_Maker00005565, CALSI_Maker00024516

Identifier: 27.5.2.8
Parent bin: Multi-process regulation > phosphatidylinositol and inositol phosphate system > degradation
